Organism: Citrus clementina
Source: MapMan bin assignment (PLAZA 5.0)

1-deoxy-d-xylulose import (2):
- LOC18042678 (xylulose kinase)
- LOC18045231 (xylulose 5-phosphate/phosphate translocator, chloroplastic)

1-deoxy-D-xylulose synthase (3):
LOC18032353, LOC18037100, LOC18054945

1-deoxy-D-xylulose reductase (2):
- Ciclev10020004m.g
- LOC18047371 (1-deoxy-D-xylulose 5-phosphate reductoisomerase, chloroplastic)

4-diphosphocytidyl-2-C-methyl-D-erythritol synthase (1):
- LOC18041083 (2-C-methyl-D-erythritol 4-phosphate cytidylyltransferase, chloroplastic)

4-diphosphocytidyl-2-C-methyl-D-erythritol kinase (1):
- LOC18051485 (4-diphosphocytidyl-2-C-methyl-D-erythritol kinase, chloroplastic)

2-C-methyl-D-erythritol 2,4-cyclodiphosphate synthase (1):
- LOC18046435 (2-C-methyl-D-erythritol 2,4-cyclodiphosphate synthase, chloroplastic)

4-hydroxy-3-methylbut-2-enyl diphosphate synthase (1):
LOC18034663

4-hydroxy-3-methylbut-2-enyl diphosphate reductase (4):
- LOC18034359 (4-hydroxy-3-methylbut-2-enyl diphosphate reductase, chloroplastic)
- LOC18034296 (4-hydroxy-3-methylbut-2-enyl diphosphate reductase, chloroplastic)
- LOC18035222 (4-hydroxy-3-methylbut-2-enyl diphosphate reductase, chloroplastic)
- LOC18033729 (4-hydroxy-3-methylbut-2-enyl diphosphate reductase, chloroplastic)

MapMan bin: Secondary metabolism > terpenoids > methylerythritol phosphate (MEP) pathway
Identifier: 9.1.2
Parent bin: Secondary metabolism > terpenoids
Child terms with annotated genes: Secondary metabolism > terpenoids > methylerythritol phosphate (MEP) pathway > 1-deoxy-d-xylulose 5-phosphate import (2); Secondary metabolism > terpenoids > methylerythritol phosphate (MEP) pathway > 1-deoxy-D-xylulose 5-phosphate synthase (DXS) (3); Secondary metabolism > terpenoids > methylerythritol phosphate (MEP) pathway > 1-deoxy-D-xylulose 5-phosphate reductase (DXR) (2); Secondary metabolism > terpenoids > methylerythritol phosphate (MEP) pathway > 4-diphosphocytidyl-2-C-methyl-D-erythritol synthase (1); Secondary metabolism > terpenoids > methylerythritol phosphate (MEP) pathway > 4-diphosphocytidyl-2-C-methyl-D-erythritol kinase (1); Secondary metabolism > terpenoids > methylerythritol phosphate (MEP) pathway > 2-C-methyl-D-erythritol 2,4-cyclodiphosphate synthase (1); Secondary metabolism > terpenoids > methylerythritol phosphate (MEP) pathway > 4-hydroxy-3-methylbut-2-enyl diphosphate synthase (1); Secondary metabolism > terpenoids > methylerythritol phosphate (MEP) pathway > 4-hydroxy-3-methylbut-2-enyl diphosphate reductase (4)
